Organism: Galbibacter BG1, genome GCF_013391805.1 (Bacteroidota); 9 of 11 orthologous groups of one pathway present.

- Cdd, Cytidine deaminase (COG0295; EC 3.5.4.5): HX109_RS08705 (WP_178951162.1, 163 aa)
- Upp, Uracil phosphoribosyltransferase (COG0035; EC 2.4.2.9): HX109_RS05700 (WP_178950231.1, 218 aa)
- PyrR, Uracil phosphoribosyltransferase (COG2065; EC 2.4.2.9): HX109_RS01860 (WP_178949524.1, 167 aa), HX109_RS11925 (WP_178952258.1, 179 aa)
- Udk, Uridine kinase (COG0572; EC 2.7.1.48): HX109_RS11400 (WP_178952060.1, 202 aa)
- NrdB, Ribonucleotide reductase beta subunit (COG0208; EC 1.17.4.1): HX109_RS06745 (WP_178950485.1, 326 aa)
- NrdA, Ribonucleotide reductase alpha subunit (COG0209; EC 1.17.4.1): HX109_RS06750 (WP_178950487.1, 810 aa)
- Tdk, Thymidine kinase (COG1435; EC 2.7.1.21): HX109_RS06230 (WP_178950327.1, 227 aa)
- Udp, Uridine phosphorylase (COG2820; EC 2.4.2.3): HX109_RS14035 (WP_178953081.1, 291 aa)
- URH1, Pyrimidine-specific ribonucleoside hydrolase (COG1957; EC 3.2.2.8): HX109_RS11815 (WP_178952218.1, 315 aa)
Not found in this genome: SsnA (COG0402), DeoA (COG0213)

Pathway or system: Pyrimidine salvage.
